MapMan bin: Protein biosynthesis > organelle machinery > plastidial ribosome > small ribosomal subunit proteome > component psRPS11
Species: Brassica rapa
Database: MapMan bin assignment (PLAZA 5.0)
Identifier: 17.7.2.2.11
Parent bin: Protein biosynthesis > organelle machinery > plastidial ribosome > small ribosomal subunit proteome

Genes assigned to this bin (4):
BraSC59t46572Z, BraA06t25382Z, BraSC138t45555Z, BraSC143t45635Z
